A KEGG organism pathway
Organism: Dipodomys merriami (Merriam's kangaroo rat) (Eukaryotes > Animals > Mammals > Rodents)
Projected from a reference pathway through KEGG orthologs, so not all of it need apply to this organism.
Only part of this genome's gene assignments is listed here.

Genes:
- Skp1 (138807916): S-phase kinase-associated protein 1 [K03094]
- Csnk2b (138828242): casein kinase II subunit beta [K03115]
- Max (138833453): Max protein [K04453]
- Ep300 (138811785): histone acetyltransferase p300 [K04498; EC 2.3.1.48]
- 138814578: histone lysine acetyltransferase CREBBP [K04498; EC 2.3.1.48]
- 138817618: transcription factor Dp-1 [K04683]
- Hdac1 (138818026): histone deacetylase 1/2 [K06067; EC 3.5.1.98]
- Hdac2 (138828676): histone deacetylase 1/2 [K06067; EC 3.5.1.98]
- Ube2d1 (138826079): ubiquitin-conjugating enzyme E2 D [K06689; EC 2.3.2.23]
- Ube2d3 (138826950): ubiquitin-conjugating enzyme E2 D [K06689; EC 2.3.2.23]
- Ube2d2 (138837393): ubiquitin-conjugating enzyme E2 D [K06689; EC 2.3.2.23]
- Yy1 (138810444): transcription factor YY [K09201]
- Yy2 (138840440): transcription factor YY [K09201]
- E2f6 (138822451): transcription factor E2F6 [K09390]
- 138818859: forkhead box protein K [K09404]
- Foxk2 (138833288): forkhead box protein K [K09404]
- Foxk1 (138834763): forkhead box protein K [K09404]
- Ogt (138840281): protein O-GlcNAc transferase [K09667; EC 2.4.1.255]
- Ring1 (138828174): E3 ubiquitin-protein ligase RNF1/2 [K10695; EC 2.3.2.27]
- Rnf2 (138835726): E3 ubiquitin-protein ligase RNF1/2 [K10695; EC 2.3.2.27]
- Rbbp4 (138818014): histone-binding protein RBBP4 [K10752]
- Ezh2 (138809900): [histone H3]-lysine27 N-trimethyltransferase EZH2 [K11430; EC 2.1.1.356]
- Cbx4 (138833220): E3 SUMO-protein ligase CBX4 [K11452; EC 2.3.2.-]
- Cbx8 (138833221): chromobox protein 8 [K11455]
- 138803652: polyhomeotic-like protein 1 isoform X1 [K11456]
- Phc2 (138818007): polyhomeotic-like protein 2 [K11457]
- Bmi1 (138805631): polycomb group RING finger protein 4 [K11459]
- Eed (138836332): polycomb protein EED [K11462]
- Suz12 (138830677): polycomb protein SUZ12 [K11463]
- Scml1 (138839710): sex comb on midleg-like protein 1 [K11464]
- Scml2 (138840458): sex comb on midleg-like protein 2 [K11465]
- Phf1 (138828162): PHD finger protein 1 [K11467]
- Yaf2 (138839569): YY1-associated factor 2 [K11468]
- Rybp (138824751): RING1 and YY1-binding protein [K11469]
- Pcgf6 (138808217): polycomb group RING finger protein 6 [K11470]
- Asxl1 (138816873): additional sex combs-like protein [K11471]
- Asxl2 (138829101): additional sex combs-like protein [K11471]
- Asxl3 (138832049): additional sex combs-like protein [K11471]
- Jarid2 (138828426): protein Jumonji [K11478]
- Aurkb (138813156): aurora kinase B [K11479; EC 2.7.11.1]
- Mtf2 (138817242): metal regulatory transcription factor 2 [K11485]
- Phf19 (138820811): PHD finger protein 19 [K11486]
- Pcgf1 (138804566): polycomb group RING finger protein 1 isoform X1 [K11487]
- Pcgf3 (138826487): polycomb group RING finger protein 3 [K11488]
- Pcgf5 (138826121): polycomb group RING finger protein 5 [K11489]
- Cbx3 (138809492): chromobox protein 3 [K11586]
- Rbbp7 (138840468): histone-binding protein RBBP7 [K11659]
- Dcaf7 (138830866): DDB1- and CUL4-associated factor 7 [K11805]
- Usp7 (138814546): ubiquitin carboxyl-terminal hydrolase 7 [K11838; EC 3.4.19.12]
- Usp45 (138819319): ubiquitin carboxyl-terminal hydrolase 16/45 [K11844; EC 3.4.19.12]
- Usp16 (138832471): ubiquitin carboxyl-terminal hydrolase 16/45 [K11844; EC 3.4.19.12]
- Tex10 (138819326): pre-rRNA-processing protein IPI1 [K14827]
- Wdr5 (138822273): COMPASS component SWD3 [K14963]
- Wdr5b (138832304): COMPASS component SWD3 [K14963]
- Hcfc1 (138839973): host cell factor 1 [K14966]
- Ezh1 (138830978): [histone H3]-lysine27 N-trimethyltransferase EZH1 [K17451; EC 2.1.1.356]
- Aebp2 (138820144): zinc finger protein AEBP2 [K17452]
- Auts2 (138836908): autism susceptibility gene 2 protein [K23214]
- Bcor (138840405): bcl-6 corepressor [K23215]
- Mbd5 (138827920): methyl-CpG-binding domain protein 5 [K23219]
- Mga (138816148): MAX gene-associated protein [K23399]
- Epop (138831086): elongin BC and Polycomb repressive complex 2-associated protein [K26259]
- 138826174: serine-rich adhesin for platelets isoform X1 [K26260]
- Mbd6 (138803381): methyl-CpG-binding domain protein 6 [K26585]

The pathway described above: Polycomb repressive complex - Dipodomys merriami (Merriam's kangaroo rat)
KEGG pathway dmer03083
Class: Genetic Information Processing > Chromosome
